A KEGG organism pathway
Organism: Vibrio owensii (Prokaryotes > Bacteria > other Gammaproteobacteria > Vibrio)
Projected from a reference pathway through KEGG orthologs, so not all of it need apply to this organism.

## Genes
- A9237_04190: molecular chaperone HtpG [K04079]
- A9237_04635: tRNA-Met [K14230]
- A9237_04650: tRNA-Met [K14230]
- A9237_04685: tRNA-Met [K14230]
- A9237_04705: tRNA-Met [K14230]
- A9237_06380: tRNA-Met [K14230]
- A9237_09565: tRNA-Met [K14230]
- A9237_09575: tRNA-Met [K14230]
- A9237_09585: tRNA-Met [K14230]
- A9237_09595: tRNA-Met [K14230]
- A9237_09605: tRNA-Met [K14230]
- A9237_09625: tRNA-Met [K14230]
- A9237_11625: tRNA-Met [K14230]
- A9237_05140: molecular chaperone DnaK [K04043]
- A9237_09420: molecular chaperone GroEL [K04077; EC 5.6.1.7]

The pathway described above: Integrated stress response (ISR) signaling pathway - Vibrio owensii
KEGG pathway vow04156
Class: Cellular Processes > Cell growth and death
